Malonyl-CoA biosynthesis in Ceratobasidium theobromae

Class: Lipid metabolism. Proteins placed by automatic annotation (unreviewed entries).

Sub-pathway: malonyl-CoA from acetyl-CoA
Step 1 of 1: biotin carboxylase (EC 6.3.4.14); acetyl-CoA carboxylase (EC 6.4.1.2). Genes: CTheo_1789 (A0A5N5QSU6)
  N(6)-biotinyl-L-lysyl-[protein] + hydrogencarbonate + ATP = N(6)-carboxybiotinyl-L-lysyl-[protein] + ADP + phosphate + H(+) [RHEA:13501]
  hydrogencarbonate + acetyl-CoA + ATP = malonyl-CoA + ADP + phosphate + H(+) [RHEA:11308]
